Pathway: Chloroalkane and chloroalkene degradation - Shewanella dokdonensis
KEGG pathway sdk00625
Organism: Shewanella dokdonensis (Prokaryotes > Bacteria > other Gammaproteobacteria > Shewanella)
Genes are placed on KEGG's reference pathway by orthology. The organism may not use every step.
Class: Metabolism > Xenobiotics biodegradation and metabolism

Reactions:
- trans-3-Chloro-2-propene-1-ol => trans-3-Chloroallyl aldehyde. trans-3-Chloro-2-propene-1-ol + NAD+ <=> trans-3-Chloroallyl aldehyde + NADH + H+ (R05233, EC 1.1.1.1). Catalysed by alcohol dehydrogenase: yiaY (KHX94_04355).
- cis-3-Chloro-2-propene-1-ol => cis-3-Chloroallyl aldehyde. cis-3-Chloro-2-propene-1-ol + NAD+ <=> cis-3-Chloroallyl aldehyde + NADH + H+ (R05234, EC 1.1.1.1). Catalysed by alcohol dehydrogenase: yiaY.
- Acetylene => Ethylene. Acetylene + Reduced ferredoxin + 2 H+ + ATP + H2O <=> Ethylene + Oxidized ferredoxin + ADP + Orthophosphate (R05496, EC 1.18.6.1). Catalysed by nitrogenase molybdenum-iron protein alpha chain: nifD (KHX94_12700); nitrogenase iron protein NifH: nifH (KHX94_12695); nitrogenase molybdenum-iron protein beta chain: nifK (KHX94_12705).
